LPS lipid A biosynthesis in Candidatus Competibacter denitrificans Run_A_D11

Class: Bacterial outer membrane biogenesis. Proteins placed by automatic annotation (unreviewed entries).

Member: UDP-N-acetylglucosamine diphosphorylase (EC 2.7.7.23); glucosamine-1-phosphate N-acetyltransferase (EC 2.3.1.157). Genes: glmU (BN873_140030, W6M1A4)
  N-acetyl-alpha-D-glucosamine 1-phosphate + UTP + H(+) = UDP-N-acetyl-alpha-D-glucosamine + diphosphate [RHEA:13509]
  alpha-D-glucosamine 1-phosphate + acetyl-CoA = N-acetyl-alpha-D-glucosamine 1-phosphate + CoA + H(+) [RHEA:13725]
Member: UDP-3-O-(3-hydroxymyristoyl)glucosamine N-acyltransferase (EC 2.3.1.191). Genes: lpxD (BN873_610086, W6MAD4)
  a UDP-3-O-[(3R)-3-hydroxyacyl]-alpha-D-glucosamine + a (3R)-hydroxyacyl-[ACP] = a UDP-2-N,3-O-bis[(3R)-3-hydroxyacyl]-alpha-D-glucosamine + holo-[ACP] + H(+) [RHEA:53836]
Member: lipid-A-disaccharide synthase (EC 2.4.1.182). Genes: lpxB (BN873_610083, W6M703)
  a lipid X + a UDP-2-N,3-O-bis[(3R)-3-hydroxyacyl]-alpha-D-glucosamine = a lipid A disaccharide + UDP + H(+) [RHEA:67828]
